# Mismatch repair - Caproicibacterium lactatifermentans
KEGG pathway clf03430
Organism: Caproicibacterium lactatifermentans (Prokaryotes > Bacteria > Clostridia > Caproicibacterium)
Genes are placed on KEGG's reference pathway by orthology. The organism may not use every step.
Only part of this genome's gene assignments is listed here.
Class: Genetic Information Processing > Replication and repair

Genes
  ligA (GJQ69_04895): DNA ligase (NAD+) [K01972; EC 6.5.1.2]
  dnaN (GJQ69_00015): DNA polymerase III subunit beta [K02338; EC 2.7.7.7]
  holA (GJQ69_07525): DNA polymerase III subunit delta [K02340; EC 2.7.7.7]
  dnaX (GJQ69_02380): DNA polymerase III subunit gamma/tau [K02343; EC 2.7.7.7]
  ssb (GJQ69_04085): single-strand DNA-binding protein [K03111]
  mutS (GJQ69_06195): DNA mismatch repair protein MutS [K03555]
  mutL (GJQ69_06190): DNA mismatch repair protein MutL [K03572]
  xseA (GJQ69_06565): exodeoxyribonuclease VII large subunit [K03601; EC 3.1.11.6]
  xseB (GJQ69_06560): exodeoxyribonuclease VII small subunit [K03602; EC 3.1.11.6]
  recJ (GJQ69_03035): single-stranded-DNA-specific exonuclease [K07462; EC 3.1.-.-]
